Tetrahydrobiopterin biosynthesis in Schistosoma japonicum

Class: Cofactor biosynthesis. Proteins placed by automatic annotation (unreviewed entries).

Other members. Genes: Q5DCA1, EWB00_010715 (A0A4Z2DND4)
